L-leucine degradation in Gadus morhua

Class: Amino-acid degradation. Proteins placed by automatic annotation (unreviewed entries).

Sub-pathway: (S)-3-hydroxy-3-methylglutaryl-CoA from 3-isovaleryl-CoA
Step 1 of 3: isovaleryl-CoA dehydrogenase (EC 1.3.8.4); short-chain acyl-CoA dehydrogenase (EC 1.3.8.1). Genes: IVD (A0A8C5BSN5)
  3-methylbutanoyl-CoA + oxidized [electron-transfer flavoprotein] + H(+) = 3-methylbut-2-enoyl-CoA + reduced [electron-transfer flavoprotein] [RHEA:12276]
  butanoyl-CoA + oxidized [electron-transfer flavoprotein] + H(+) = (2E)-butenoyl-CoA + reduced [electron-transfer flavoprotein] [RHEA:24004]
  hexanoyl-CoA + oxidized [electron-transfer flavoprotein] + H(+) = (2E)-hexenoyl-CoA + reduced [electron-transfer flavoprotein] [RHEA:43464]
  pentanoyl-CoA + oxidized [electron-transfer flavoprotein] + H(+) = (2E)-pentenoyl-CoA + reduced [electron-transfer flavoprotein] [RHEA:43456]
Step 1 of 3: isovaleryl-CoA dehydrogenase (EC 1.3.8.4); short-chain acyl-CoA dehydrogenase (EC 1.3.8.1). Genes: IVD (A0A8C4ZDT3)
  3-methylbutanoyl-CoA + oxidized [electron-transfer flavoprotein] + H(+) = 3-methylbut-2-enoyl-CoA + reduced [electron-transfer flavoprotein] [RHEA:12276]
  hexanoyl-CoA + oxidized [electron-transfer flavoprotein] + H(+) = (2E)-hexenoyl-CoA + reduced [electron-transfer flavoprotein] [RHEA:43464]
  butanoyl-CoA + oxidized [electron-transfer flavoprotein] + H(+) = (2E)-butenoyl-CoA + reduced [electron-transfer flavoprotein] [RHEA:24004]
  pentanoyl-CoA + oxidized [electron-transfer flavoprotein] + H(+) = (2E)-pentenoyl-CoA + reduced [electron-transfer flavoprotein] [RHEA:43456]
Step 2 of 3: methylcrotonoyl-CoA carboxylase (EC 6.4.1.4). Genes: si:ch211-198n5.11 (A0A8C4Z5X1), mccc2 (A0A8C4ZL43)
  3-methylbut-2-enoyl-CoA + hydrogencarbonate + ATP = 3-methyl-(2E)-glutaconyl-CoA + ADP + phosphate + H(+) [RHEA:13589]
